# Valine, leucine and isoleucine biosynthesis - Alteromonas marina
KEGG pathway amab00290
Organism: Alteromonas marina (Prokaryotes > Bacteria > other Gammaproteobacteria > Alteromonas)
Projected from a reference pathway through KEGG orthologs, so not all of it need apply to this organism.
Only part of this genome's gene assignments is listed here.
Class: Metabolism > Amino acid metabolism

Valine/isoleucine biosynthesis, pyruvate => valine / 2-oxobutanoate => isoleucine (module M00019, complete in this genome)
(1) Pyruvate => (S)-2-Acetolactate. (S)-2-Acetolactate + CO2 <=> 2 Pyruvate (R00226, EC 2.2.1.6). Catalysed by acetolactate synthase I/II/III large subunit: ACI7YQ_02155, ACI7YQ_17775; acetolactate synthase I/III small subunit: ilvN (ACI7YQ_02160).
(2) (S)-2-Acetolactate <=> 3-Hydroxy-3-methyl-2-oxobutanoic acid (R05071, EC 1.1.1.86). Catalysed by ketol-acid reductoisomerase: ilvC (ACI7YQ_19075).
(3) 3-Hydroxy-3-methyl-2-oxobutanoic acid <=> (R)-2,3-Dihydroxy-3-methylbutanoate. (R)-2,3-Dihydroxy-3-methylbutanoate + NADP+ <=> 3-Hydroxy-3-methyl-2-oxobutanoic acid + NADPH + H+ (R04440, EC 1.1.1.86). Catalysed by ketol-acid reductoisomerase: ilvC.
* Alternative to steps 2-3: (S)-2-Acetolactate => (R)-2,3-Dihydroxy-3-methylbutanoate. (R)-2,3-Dihydroxy-3-methylbutanoate + NADP+ <=> (S)-2-Acetolactate + NADPH + H+ (R04439, EC 1.1.1.86). Catalysed by ketol-acid reductoisomerase: ilvC.
(4) (R)-2,3-Dihydroxy-3-methylbutanoate => 3-Methyl-2-oxobutanoic acid. (R)-2,3-Dihydroxy-3-methylbutanoate <=> 3-Methyl-2-oxobutanoic acid + H2O (R04441, EC 4.2.1.9). Catalysed by dihydroxy-acid dehydratase: ilvD (ACI7YQ_19055).
(5) 3-Methyl-2-oxobutanoic acid => L-Valine. L-Valine + 2-Oxoglutarate <=> 3-Methyl-2-oxobutanoic acid + L-Glutamate (R01214, EC 2.6.1.42). Catalysed by branched-chain amino acid aminotransferase: ACI7YQ_01615.
(6) New starting compound: 2-Oxobutanoate => (S)-2-Aceto-2-hydroxybutanoate. Pyruvate + 2-Oxobutanoate <=> (S)-2-Aceto-2-hydroxybutanoate + CO2 (R08648, EC 2.2.1.6). Catalysed by acetolactate synthase I/II/III large subunit: ACI7YQ_02155, ACI7YQ_17775; acetolactate synthase I/III small subunit: ilvN.
(7) (S)-2-Aceto-2-hydroxybutanoate <=> (R)-3-Hydroxy-3-methyl-2-oxopentanoate (R05069, EC 1.1.1.86). Catalysed by ketol-acid reductoisomerase: ilvC.
(8) (R)-3-Hydroxy-3-methyl-2-oxopentanoate <=> (R)-2,3-Dihydroxy-3-methylpentanoate. (R)-2,3-Dihydroxy-3-methylpentanoate + NADP+ <=> (R)-3-Hydroxy-3-methyl-2-oxopentanoate + NADPH + H+ (R05068, EC 1.1.1.86). Catalysed by ketol-acid reductoisomerase: ilvC.
(9) (R)-2,3-Dihydroxy-3-methylpentanoate => (S)-3-Methyl-2-oxopentanoic acid. (R)-2,3-Dihydroxy-3-methylpentanoate <=> (S)-3-Methyl-2-oxopentanoic acid + H2O (R05070, EC 4.2.1.9). Catalysed by dihydroxy-acid dehydratase: ilvD.
(10) (S)-3-Methyl-2-oxopentanoic acid => L-Isoleucine. L-Isoleucine + 2-Oxoglutarate <=> (S)-3-Methyl-2-oxopentanoic acid + L-Glutamate (R02199, EC 2.6.1.42). Catalysed by branched-chain amino acid aminotransferase: ACI7YQ_01615.

Leucine biosynthesis, 2-oxoisovalerate => 2-oxoisocaproate (module M00432, complete in this genome)
(1) 3-Methyl-2-oxobutanoic acid + Acetyl-CoA => alpha-Isopropylmalate. alpha-Isopropylmalate + CoA <=> Acetyl-CoA + 3-Methyl-2-oxobutanoic acid + H2O (R01213, EC 2.3.3.13). Catalysed by 2-isopropylmalate synthase: leuA (ACI7YQ_04260).
(2) alpha-Isopropylmalate <=> (2R,3S)-3-Isopropylmalate. alpha-Isopropylmalate <=> 2-Isopropylmaleate + H2O (R03968, EC 4.2.1.33). Catalysed by 3-isopropylmalate/(R)-2-methylmalate dehydratase large subunit: leuC (ACI7YQ_04250); 3-isopropylmalate/(R)-2-methylmalate dehydratase small subunit: leuD (ACI7YQ_04245). Then: (2R,3S)-3-Isopropylmalate <=> 2-Isopropylmaleate + H2O (R04001, EC 4.2.1.33). Catalysed by 3-isopropylmalate/(R)-2-methylmalate dehydratase large subunit: leuC; 3-isopropylmalate/(R)-2-methylmalate dehydratase small subunit: leuD.
(3) (2R,3S)-3-Isopropylmalate => 4-Methyl-2-oxopentanoate. (2R,3S)-3-Isopropylmalate + NAD+ <=> (2S)-2-Isopropyl-3-oxosuccinate + NADH + H+ (R04426, EC 1.1.1.85). Catalysed by 3-isopropylmalate dehydrogenase: leuB (ACI7YQ_04255). Then: 4-Methyl-2-oxopentanoate + CO2 <=> (2S)-2-Isopropyl-3-oxosuccinate (R01652). Non-enzymatic.

Isoleucine biosynthesis, pyruvate => 2-oxobutanoate (module M00535, partly present)
(1) Pyruvate => (R)-2-Methylmalate. Reaction R07399.
(2) (R)-2-Methylmalate => 2-Methylmaleate. (R)-2-Methylmalate <=> 2-Methylmaleate + H2O (R03896, EC 4.2.1.35). Catalysed by 3-isopropylmalate/(R)-2-methylmalate dehydratase large subunit: leuC; 3-isopropylmalate/(R)-2-methylmalate dehydratase small subunit: leuD.
(3) 2-Methylmaleate => D-erythro-3-Methylmalate. 2-Methylmaleate + H2O <=> D-erythro-3-Methylmalate (R03898, EC 4.2.1.35). Catalysed by 3-isopropylmalate/(R)-2-methylmalate dehydratase large subunit: leuC; 3-isopropylmalate/(R)-2-methylmalate dehydratase small subunit: leuD.
(4) D-erythro-3-Methylmalate => 2-Oxobutanoate. 2-Oxobutanoate + CO2 + NADH + H+ <=> D-erythro-3-Methylmalate + NAD+ (R00994, EC 1.1.1.85). Catalysed by 3-isopropylmalate dehydrogenase: leuB.

Further reactions
* L-Threonine => 2-Oxobutanoate. L-Threonine <=> 2-Oxobutanoate + Ammonia (R00996, EC 4.3.1.19). Catalysed by threonine dehydratase: ACI7YQ_16160, ilvA (ACI7YQ_19050).
* 3-Methyl-2-oxobutanoic acid <=> L-Valine. L-Valine + Pyruvate <=> 3-Methyl-2-oxobutanoic acid + L-Alanine (R01215, EC 2.6.1.66). Catalysed by alanine-synthesizing transaminase: ACI7YQ_10865.
* 3-Methyl-2-oxobutanoic acid => L-Valine. L-Valine + H2O + NAD+ <=> 3-Methyl-2-oxobutanoic acid + Ammonia + NADH + H+ (R01434, EC 1.4.1.9). Catalysed by leucine dehydrogenase: ACI7YQ_05315.
* (S)-3-Methyl-2-oxopentanoic acid => L-Isoleucine. L-Isoleucine + NAD+ + H2O <=> (S)-3-Methyl-2-oxopentanoic acid + Ammonia + NADH + H+ (R02196, EC 1.4.1.9). Catalysed by leucine dehydrogenase: ACI7YQ_05315.
* L-Leucine <=> 4-Methyl-2-oxopentanoate. L-Leucine + H2O + NAD+ <=> 4-Methyl-2-oxopentanoate + Ammonia + NADH + H+ (R01088, EC 1.4.1.9). Catalysed by leucine dehydrogenase: ACI7YQ_05315.
* L-Leucine <=> 4-Methyl-2-oxopentanoate. L-Leucine + 2-Oxoglutarate <=> 4-Methyl-2-oxopentanoate + L-Glutamate (R01090, EC 2.6.1.42). Catalysed by branched-chain amino acid aminotransferase: ACI7YQ_01615.

Modules complete in this genome
* Valine/isoleucine biosynthesis, pyruvate => valine / 2-oxobutanoate => isoleucine (M00019)
* Isoleucine biosynthesis, threonine => 2-oxobutanoate => isoleucine (M00570)
* Leucine biosynthesis, 2-oxoisovalerate => 2-oxoisocaproate (M00432)
